Cellular respiration > oxidative phosphorylation > NADH dehydrogenase complex > non-core modules > alpha subcomplex > component NDUFA8
Brassica napus, MapMan bin assignment (PLAZA 5.0)

Identifier: 2.4.1.4.1.7
Parent bin: Cellular respiration > oxidative phosphorylation > NADH dehydrogenase complex > non-core modules > alpha subcomplex

Genes assigned to this bin (6):
A02p05100, A03p09140, A10p20810, C02p10150, C03p10670, C09p57690
